Path2Models BMID000000141242: Glycolysis / Gluconeogenesis
Organism: Helicobacter acinonychis (strain Sheeba)
29 reactions and 21 genes.
The model assigns no subsystems; reactions are grouped by the KEGG pathway of their KEGG reaction, so a group may be only a fragment of its pathway. Arrows are two-way because the pipeline did not curate directions.

- D-fructofuranose 1,6-bisphosphate(4-) ⇌ D-glyceraldehyde 3-phosphate + glycerone phosphate in the intracellular. D-fructose-1,6-bisphosphate D-glyceraldehyde-3-phosphate-lyase (glycerone-phosphate-forming) (EC 4.1.2.13), encoded by HAC_RS01605 [Hac_0357].
- H(+) + NADH(2-) + 3-phosphonato-D-glyceroyl phosphate(4-) ⇌ D-glyceraldehyde 3-phosphate + NAD(+) + phosphate in the intracellular. D-glyceraldehyde-3-phosphate:NAD+ oxidoreductase (phosphorylating) (EC 1.2.1.12, 1.2.1.13, 1.2.1.59), encoded by gap [Hac_0275] or gap [Hac_0698].
- glycerone phosphate ⇌ D-glyceraldehyde 3-phosphate in the intracellular. D-glyceraldehyde-3-phosphate aldose-ketose-isomerase (EC 5.3.1.1), encoded by HAC_RS01715 [Hac_0379].
- H(+) + 3-phosphonato-D-glyceroyl phosphate(4-) + NADPH ⇌ NADP(+) + D-glyceraldehyde 3-phosphate + phosphate in the intracellular. D-glyceraldehyde-3-phosphate:NADP+ oxidoreductase (phosphorylating) (EC 1.2.1.13, 1.2.1.59), encoded by gap [Hac_0275] or gap [Hac_0698].
- H(+) + NADH(2-) + Enzyme N6-(lipoyl)lysine ⇌ dihydrolipoylprotein + NAD(+) in the intracellular. enzyme N6-(dihydrolipoyl)lysine:NAD+ oxidoreductase (EC 1.8.1.4), encoded by HAC_RS06035 [Hac_1420] or HAC_RS06040 [Hac_1421] or HAC_RS06045 [Hac_1422] or HAC_RS06050 [Hac_1423] or HAC_RS01960 [Hac_0430] or HAC_RS01965 [Hac_0431] or HAC_RS01970 [Hac_0432] or HAC_RS01975 [Hac_0433].
- dihydrolipoylprotein + acetyl-CoA(4-) ⇌ CoA + [Dihydrolipoyllysine-residue acetyltransferase] S-acetyldihydrolipoyllysine in the intracellular. acetyl-CoA:enzyme N6-(dihydrolipoyl)lysine S-acetyltransferase (EC 2.3.1.12), encoded by HAC_RS01960 [Hac_0430] or HAC_RS01965 [Hac_0431] or HAC_RS01970 [Hac_0432] or HAC_RS01975 [Hac_0433].
- H(+) + [Dihydrolipoyllysine-residue acetyltransferase] S-acetyldihydrolipoyllysine + Thiamine diphosphate ⇌ 2-Hydroxyethyl-ThPP + Enzyme N6-(lipoyl)lysine in the intracellular. R03270 (EC 1.2.4.1), encoded by HAC_RS01960 [Hac_0430] or HAC_RS01965 [Hac_0431] or HAC_RS01970 [Hac_0432] or HAC_RS01975 [Hac_0433].
- H(+) + H(+) + pyruvate + Thiamine diphosphate ⇌ CO(2) + 2-Hydroxyethyl-ThPP in the intracellular. pyruvate:thiamin diphosphate acetaldehydetransferase (decarboxylating) (EC 1.2.4.1, 2.2.1.6, 4.1.1.1), encoded by HAC_RS01960 [Hac_0430] or HAC_RS01965 [Hac_0431] or HAC_RS01970 [Hac_0432] or HAC_RS01975 [Hac_0433].
- H(+) + CO(2) + reduced ferredoxin + acetyl-CoA(4-) ⇌ CoA + oxidized ferredoxin + pyruvate in the intracellular. pyruvate:ferredoxin 2-oxidoreductase (CoA-acetylating) (EC 1.2.7.-, 1.2.7.1), encoded by HAC_RS01960 [Hac_0430] or HAC_RS01965 [Hac_0431] or HAC_RS01970 [Hac_0432] or HAC_RS01975 [Hac_0433].
- pyruvate + ATP ⇌ H(+) + ADP + phosphoenolpyruvate in the intracellular. ATP:pyruvate 2-O-phosphotransferase (EC 2.7.1.40), encoded by ndk [Hac_0383] or ppsA [Hac_1459].
- H2O + phosphoenolpyruvate ⇌ 2-phospho-D-glycerate in the intracellular. 2-phospho-D-glycerate hydro-lyase (phosphoenolpyruvate-forming) (EC 4.2.1.11), encoded by eno [Hac_0337].
- 3-phospho-D-glycerate ⇌ 2-phospho-D-glycerate in the intracellular. 2-Phospho-D-glycerate 2,3-phosphomutase (EC 5.4.2.1, 5.4.2.4), encoded by gpmI [Hac_1059].
- H2O + D-fructofuranose 1,6-bisphosphate(4-) ⇌ beta-D-fructofuranose 6-phosphate(2-) + phosphate in the intracellular. D-Fructose-1,6-bisphosphate 1-phosphohydrolase (EC 3.1.3.11), encoded by HAC_RS07545 [Hac_1780].
- beta-D-fructofuranose 6-phosphate(2-) ⇌ alpha-D-glucose 6-phosphate(2-) in the intracellular. alpha-D-Glucose 6-phosphate ketol-isomerase (EC 5.3.1.9), encoded by pgi [Hac_1346].
- alpha-D-glucose 6-phosphate(2-) ⇌ alpha-D-glucose 1-phosphate(2-) in the intracellular. alpha-D-Glucose 1-phosphate 1,6-phosphomutase (EC 5.4.2.10, 5.4.2.2, 5.4.2.5, 5.4.2.6, 5.4.2.8), encoded by HAC_RS00930 [Hac_0209].
- alpha-D-glucose 6-phosphate(2-) ⇌ beta-D-glucose 6-phosphate(2-) in the intracellular. alpha-D-Glucose 6-phosphate ketol-isomerase (EC 5.1.3.15, 5.3.1.9), encoded by pgi [Hac_1346].
- beta-D-fructofuranose 6-phosphate(2-) ⇌ beta-D-glucose 6-phosphate(2-) in the intracellular. D-glucose-6-phosphate aldose-ketose-isomerase (EC 5.3.1.9), encoded by pgi [Hac_1346].
- H(+) + beta-D-glucose 6-phosphate(2-) + ADP ⇌ beta-D-glucose + ATP in the intracellular. ATP:beta-D-glucose 6-phosphotransferase (EC 2.7.1.1, 2.7.1.2), encoded by HAC_RS02000 [Hac_0439].
- beta-D-glucose + an oligophosphate ⇌ an oligophosphate + beta-D-glucose 6-phosphate(2-) in the intracellular. Polyphosphate:D-glucose 6-phosphotransferase (EC 2.7.1.63), encoded by HAC_RS02000 [Hac_0439].
- an oligophosphate + alpha-D-glucose ⇌ an oligophosphate + alpha-D-glucose 6-phosphate(2-) in the intracellular. Polyphosphate:D-glucose 6-phosphotransferase (EC 2.7.1.63), encoded by HAC_RS02000 [Hac_0439].
- H(+) + alpha-D-glucose 6-phosphate(2-) + ADP ⇌ ATP + alpha-D-glucose in the intracellular. ATP:alpha-D-glucose 6-phosphotransferase (EC 2.7.1.1, 2.7.1.2), encoded by HAC_RS02000 [Hac_0439].
- H2O + alpha-D-glucose 6-phosphate(2-) ⇌ phosphate + alpha-D-glucose in the intracellular. alpha-D-Glucose 6-phosphate phosphohydrolase (EC 3.1.3.9), encoded by HAC_RS02000 [Hac_0439].
- H(+) + AMP + alpha-D-glucose 6-phosphate(2-) ⇌ ADP + alpha-D-glucose in the intracellular. ADP:D-glucose 6-phosphotransferase (EC 2.7.1.147), encoded by HAC_RS02000 [Hac_0439].
- H(+) + AMP + beta-D-glucose 6-phosphate(2-) ⇌ beta-D-glucose + ADP in the intracellular. ADP:D-glucose 6-phosphotransferase (EC 2.7.1.147), encoded by HAC_RS02000 [Hac_0439].
- H(+) + D-fructofuranose 1,6-bisphosphate(4-) + ADP ⇌ ATP + beta-D-fructofuranose 6-phosphate(2-) in the intracellular. ATP:D-fructose-6-phosphate 1-phosphotransferase (EC 2.7.1.11), encoded by HAC_RS07545 [Hac_1780].
- H(+) + AMP + D-fructofuranose 1,6-bisphosphate(4-) ⇌ ADP + beta-D-fructofuranose 6-phosphate(2-) in the intracellular. ADP:D-fructose-6-phosphate 1-phosphotransferase (EC 2.7.1.146), encoded by HAC_RS07545 [Hac_1780].
- 3-phosphonato-D-glyceroyl phosphate(4-) + ADP ⇌ 3-phospho-D-glycerate + ATP in the intracellular. ATP:3-phospho-D-glycerate 1-phosphotransferase (EC 2.7.2.3), encoded by HAC_RS01225 [Hac_0274].
- diphosphate(3-) + AMP + acetyl-CoA(4-) ⇌ CoA + acetate + ATP in the intracellular. Acetate:CoA ligase (AMP-forming) (EC 6.2.1.1), encoded by acs [Hac_1156].
- CoA + acetate + ATP ⇌ acetyl-CoA(4-) + ADP + phosphate in the intracellular. Acetate:CoA ligase (ADP-forming) (EC 6.2.1.13), encoded by acs [Hac_1156].

Genes: HAC_RS01605, eno, gpmI, gap, HAC_RS01715, HAC_RS07545, pgi, HAC_RS00930, HAC_RS02000, HAC_RS01225, HAC_RS01960, HAC_RS01965, HAC_RS01970, HAC_RS01975, acs, ndk, ppsA, HAC_RS06035, HAC_RS06040, HAC_RS06045, HAC_RS06050